One subsystem of EMBL GEMs Endozoicomonas montiporae CL 33, a genome-scale metabolic model of Endozoicomonas montiporae CL 33: 3 reactions and 2 genes.
The model file names no subsystems; reactions are grouped by the subsystem or pathway that their identifiers have in BiGG, VMH, KEGG or MetaCyc, so a group may be only a fragment of its pathway.

1. Glycerate kinase, EC 2.7.1.31
   ATP + (R)-Glycerate -> 3-Phospho-D-glycerate + ADP + H+  (cytosol)
   Genes: WP_034876788.1

2. Glycolate dehydrogenase (NAD), EC 1.1.1.79
   Glyoxylate + H+ + NADH -> Glycolate + NAD+  (cytosol)
   Genes: WP_034877681.1

3. Glycolate dehydrogenase (NADP), EC 1.1.1.79
   Glyoxylate + H+ + NADPH -> Glycolate + NADP+  (cytosol)
   Genes: WP_034877681.1

Genes: WP_034876788.1, WP_034877681.1

Subsystem: Glyoxylate Metabolism